Organism: Aegilops tauschii
Source: MapMan bin assignment (PLAZA 5.0)

Genes assigned to this bin (1):
- AET5Gv20978600

MapMan bin: Chromatin organisation > nucleosome remodeling > SWI/SNF chromatin remodeling complexes > core modules > component ARP7
Identifier: 12.4.1.1.4
Parent bin: Chromatin organisation > nucleosome remodeling > SWI/SNF chromatin remodeling complexes > core modules
